Organism: Musa acuminata
Source: MapMan bin assignment (PLAZA 5.0)

Genes assigned to this bin (5):
Ma02_g06590, Ma01_g01390, Ma00_g01820, Ma08_g15830, Ma11_g06140

MapMan bin: Lipid metabolism > sphingolipid biosynthesis > ketosphinganine reductase (TSC10)
Identifier: 5.4.3
Parent bin: Lipid metabolism > sphingolipid biosynthesis
